Organism: Sphingobium indicum UT26S. Proteins placed by automatic annotation (unreviewed entries).

Member: L-erythrulose-1-phosphate isomerase (EC 5.3.1.33). Genes: tpiA (SJA_C1-16120, D4Z1G4)
  L-erythrulose 1-phosphate = D-erythrulose 4-phosphate [RHEA:49588]

Pathway: erythritol degradation (carbohydrate metabolism) in Sphingobium indicum UT26S.
